Organism: Amycolatopsis cihanbeyliensis. Proteins placed by automatic annotation (unreviewed entries).

Sub-pathway: 2-oxobutanoate from L-threonine
Step 1 of 1: threonine ammonia-lyase (EC 4.3.1.19). Genes: FB471_2380 (A0A542DHZ4)
  L-threonine = 2-oxobutanoate + NH4(+) [RHEA:22108]

Sub-pathway: 2-oxobutanoate from pyruvate
Step 1 of 3: (R)-citramalate synthase (EC 2.3.3.21). Genes: FB471_2137 (A0A542DH39)
  pyruvate + acetyl-CoA + H2O = (3R)-citramalate + CoA + H(+) [RHEA:19045]

Sub-pathway: L-isoleucine from 2-oxobutanoate
Step 1 of 4: acetolactate synthase (EC 2.2.1.6). Genes: FB471_2146 (A0A542DH40), FB471_2145 (A0A542DH65)
  2 pyruvate + H(+) = (2S)-2-acetolactate + CO2 [RHEA:25249]
Step 2 of 4: ketol-acid reductoisomerase (NADP(+)) (EC 1.1.1.86); ketol-acid reductoisomerase [NAD(P)(+)] (EC 1.1.1.383). Genes: ilvC (FB471_2144, A0A542DHA7)
  (2R)-2,3-dihydroxy-3-methylbutanoate + NADP(+) = (2S)-2-acetolactate + NADPH + H(+) [RHEA:22068]
  (2R,3R)-2,3-dihydroxy-3-methylpentanoate + NADP(+) = (S)-2-ethyl-2-hydroxy-3-oxobutanoate + NADPH + H(+) [RHEA:13493]
Step 3 of 4: dihydroxy-acid dehydratase (EC 4.2.1.9). Genes: ilvD (FB471_2148, A0A542DHA6), ilvD (FB471_5462, A0A542DRK7)
  (2R)-2,3-dihydroxy-3-methylbutanoate = 3-methyl-2-oxobutanoate + H2O [RHEA:24809]
  (2R,3R)-2,3-dihydroxy-3-methylpentanoate = (S)-3-methyl-2-oxopentanoate + H2O [RHEA:27694]
Step 4 of 4: branched-chain-amino-acid transaminase (EC 2.6.1.42). Genes: FB471_1880 (A0A542DGI3)
  L-isoleucine + 2-oxoglutarate = (S)-3-methyl-2-oxopentanoate + L-glutamate [RHEA:24801]
  L-leucine + 2-oxoglutarate = 4-methyl-2-oxopentanoate + L-glutamate [RHEA:18321]
  L-valine + 2-oxoglutarate = 3-methyl-2-oxobutanoate + L-glutamate [RHEA:24813]
Step 4 of 4: branched-chain-amino-acid transaminase (EC 2.6.1.42). Genes: FB471_0070 (A0A542DBK6), FB471_1352 (A0A542DF06)
  L-isoleucine + 2-oxoglutarate = (S)-3-methyl-2-oxopentanoate + L-glutamate [RHEA:24801]
  L-valine + 2-oxoglutarate = 3-methyl-2-oxobutanoate + L-glutamate [RHEA:24813]
  L-leucine + 2-oxoglutarate = 4-methyl-2-oxopentanoate + L-glutamate [RHEA:18321]

Pathway: L-isoleucine biosynthesis (amino-acid biosynthesis) in Amycolatopsis cihanbeyliensis.
